# Cytoskeleton organisation > microfilament network > actin polymerisation > Arp2/3 actin polymerization initiation complex > component ArpC4

Organism: Triticum dicoccoides
Source: MapMan bin assignment (PLAZA 5.0)

Genes assigned to this bin (3):
- LOC119287397 (actin-related protein 2/3 complex subunit 4)
- TRIDC2BG036790
- TRIDC5BG080260

Identifier: 20.2.2.1.6
Parent bin: Cytoskeleton organisation > microfilament network > actin polymerisation > Arp2/3 actin polymerization initiation complex
